Tetrahydrofolylpolyglutamate biosynthesis in Sagittarius serpentarius

Class: Cofactor biosynthesis. Proteins placed by automatic annotation (unreviewed entries).

Member: tetrahydrofolate synthase (EC 6.3.2.17). Genes: Fpgs (SAGSER_R07049, A0A7L2HS23)
  (6S)-5,6,7,8-tetrahydrofolyl-(gamma-L-Glu)(n) + L-glutamate + ATP = (6S)-5,6,7,8-tetrahydrofolyl-(gamma-L-Glu)(n+1) + ADP + phosphate + H(+) [RHEA:10580]
